Pathway: Tyrosine metabolism - Priestia koreensis
KEGG pathway pks00350
Organism: Priestia koreensis (Prokaryotes > Bacteria > Bacilli > Priestia)
Derived from the reference map by orthology, which does not show that the pathway is active here.
Class: Metabolism > Amino acid metabolism

[Homoprotocatechuate degradation, homoprotocatechuate => 2-oxohept-3-enedioate (module M00533, partly present)]
1) 3,4-Dihydroxyphenylacetate <=> 2-Hydroxy-5-carboxymethylmuconate semialdehyde. Reaction R03303. No gene is listed for this step.
2) 2-Hydroxy-5-carboxymethylmuconate semialdehyde <=> 5-Carboxymethyl-2-hydroxymuconate. 2-Hydroxy-5-carboxymethylmuconate semialdehyde + NAD+ + H2O <=> 5-Carboxymethyl-2-hydroxymuconate + NADH + H+ (R04418, EC 1.2.1.60). Catalysed by 5-carboxymethyl-2-hydroxymuconic-semialdehyde dehydrogenase: hpaE (IE339_14150).
3) 5-Carboxymethyl-2-hydroxymuconate <=> 5-Carboxy-2-oxohept-3-enedioate (R04379, EC 5.3.3.10). Catalysed by 5-carboxymethyl-2-hydroxymuconate isomerase: IE339_14175.
4) 5-Carboxy-2-oxohept-3-enedioate => 2-Hydroxyhepta-2,4-dienedioate. 5-Carboxy-2-oxohept-3-enedioate <=> 2-Hydroxyhepta-2,4-dienedioate + CO2 (R04380, EC 4.1.1.68). Catalysed by 5-oxopent-3-ene-1,2,5-tricarboxylate decarboxylase / 2-hydroxyhepta-2,4-diene-1,7-dioate isomerase: IE339_14165, IE339_14170.
5) 2-Hydroxyhepta-2,4-dienedioate <=> 2-Oxohept-3-enedioate. 2-Oxohept-3-enedioate <=> 2-Hydroxyhepta-2,4-dienedioate (R04134, EC 5.3.3.-). Catalysed by 5-oxopent-3-ene-1,2,5-tricarboxylate decarboxylase / 2-hydroxyhepta-2,4-diene-1,7-dioate isomerase: IE339_14165, IE339_14170.

[Further reactions]
  L-Tyrosine <=> 3-(4-Hydroxyphenyl)pyruvate. L-Tyrosine + 2-Oxoglutarate <=> 3-(4-Hydroxyphenyl)pyruvate + L-Glutamate (R00734, EC 2.6.1.1, 2.6.1.9). Catalysed by aspartate aminotransferase: IE339_05825; histidinol-phosphate aminotransferase: IE339_17870.
  4-Hydroxyphenylacetate => 3,4-Dihydroxyphenylacetate. 4-Hydroxyphenylacetate + Oxygen + NADH + H+ <=> 3,4-Dihydroxyphenylacetate + NAD+ + H2O (R02698, EC 1.14.14.9). Catalysed by 4-hydroxyphenylacetate 3-monooxygenase: hpaB (IE339_14145).
  L-Tyrosine <=> 3-(4-Hydroxyphenyl)pyruvate. L-Tyrosine + H2O + NAD+ <=> 3-(4-Hydroxyphenyl)pyruvate + Ammonia + NADH + H+ (R09830, EC 1.4.1.20). Catalysed by phenylalanine dehydrogenase: IE339_04020.
  Succinate semialdehyde => Succinate. Succinate semialdehyde + NAD+ + H2O <=> Succinate + NADH + H+ (R00713, EC 1.2.1.16). Catalysed by succinate-semialdehyde dehydrogenase / glutarate-semialdehyde dehydrogenase: IE339_12140, IE339_21775.
  Succinate semialdehyde => Succinate. Succinate semialdehyde + NADP+ + H2O <=> Succinate + NADPH + H+ (R00714, EC 1.2.1.16, 1.2.1.79). Catalysed by succinate-semialdehyde dehydrogenase / glutarate-semialdehyde dehydrogenase: IE339_12140, IE339_21775.
  3-Hydroxyphenylacetate => 3,4-Dihydroxyphenylacetate. 3-Hydroxyphenylacetate + Oxygen + NADH + H+ <=> 3,4-Dihydroxyphenylacetate + NAD+ + H2O (R03299, EC 1.14.14.9). Catalysed by 4-hydroxyphenylacetate 3-monooxygenase: hpaB.
